Organism: Ricinus communis
Source: CastorbeanCyc enzyme list, placed on PMN pathways by enzyme name (computationally predicted pathway/genome database)

Steps:
1. D-glucopyranose 6-phosphate + NADP+ => 6-phospho D-glucono-1,5-lactone + NADPH + H+ (EC 1.1.1.49)
   enzyme: NADP+-dependent glucose-6-phosphate dehydrogenase, encoded by 27721.T000002, 29929.T000116, 28859.T000013, 30128.T000418, 27688.T000002
2. 6-phospho D-glucono-1,5-lactone + H2O => H+ + D-gluconate 6-phosphate (EC 3.1.1.31)
   enzyme: 6-phosphogluconolactonase, encoded by 29908.T000257, 30174.T000487, 30213.T000003, 30213.T000004, 30844.T000001
3. D-gluconate 6-phosphate + NADP+ => D-ribulose 5-phosphate + CO2 + NADPH (EC 1.1.1.44)
   enzyme: 6-phosphogluconate dehydrogenase, decarboxylating, encoded by 55853.T000002, 30190.T000011, 29832.T000005, 29841.T000162
4. D-ribulose 5-phosphate <=> D-xylulose 5-phosphate (EC 5.1.3.1)
   enzyme: ribulose-phosphate 3-epimerase, encoded by 27960.T000002, 30138.T000223, 30190.T000189
5. D-ribulose 5-phosphate <=> D-ribose 5-phosphate (EC 5.3.1.6)
   enzyme: ribose-5-phosphate isomerase, encoded by 29932.T000001, 30128.T000068, 30128.T000087, 29776.T000012
6. D-ribose 5-phosphate + D-xylulose 5-phosphate <=> D-sedoheptulose 7-phosphate + D-glyceraldehyde 3-phosphate (EC 2.2.1.1)
   enzyme: transketolase, encoded by 52425.T000001, 28507.T000005, 30174.T000254, 31825.T000001
   follows step 4
7. D-sedoheptulose 7-phosphate + D-glyceraldehyde 3-phosphate <=> β-D-fructofuranose 6-phosphate + D-erythrose 4-phosphate (EC 2.2.1.2)
   enzyme: transaldolase, encoded by 28200.T000007, 57286.T000001, 30128.T000027, 30174.T000254
8. D-erythrose 4-phosphate + D-xylulose 5-phosphate <=> β-D-fructofuranose 6-phosphate + D-glyceraldehyde 3-phosphate (EC 2.2.1.1)
   enzyme: transketolase, encoded by 52425.T000001, 28507.T000005, 30174.T000254, 31825.T000001

Genes (28): 27721.T000002, 29929.T000116, 28859.T000013, 30128.T000418, 27688.T000002, 29908.T000257, 30174.T000487, 30213.T000003, 30213.T000004, 30844.T000001, 55853.T000002, 30190.T000011, 29832.T000005, 29841.T000162, 27960.T000002, 30138.T000223, 30190.T000189, 29932.T000001, 30128.T000068, 30128.T000087, 29776.T000012, 52425.T000001, 28507.T000005, 30174.T000254, 31825.T000001, 28200.T000007, 57286.T000001, 30128.T000027

The pathway described above is: pentose phosphate pathway

Identifier: PENTOSE-P-PWY
Synonyms: pentose shunt; hexose monophosphate shunt; phosphogluconate pathway; superpathway of oxidative and non-oxidative branches of pentose phosphate pathway
Pathway class: Pentose Phosphate Pathways
Sub-pathways: pentose phosphate pathway (non-oxidative branch); pentose phosphate pathway (oxidative branch) I
Evidence in the reference record: computational

Summary (from the reference record of this pathway):
General Information: The pentose phosphate pathway is an alternative way of oxidizing glucose. This oxidation is coupled with NADPH synthesis. The pathway has two primary reaction sequences: the pentose phosphate pathway (oxidative branch) I and the pentose phosphate pathway (non-oxidative branch). In the former, β-D-glucose 6-phosphate is oxidized to D-ribulose 5-phosphate; this step is the source of reducing equivalents for biosynthesis reactions in the shape of NADPH. The subsequent non-oxidative portion represents a series of transaldolase and transketolase reactions, in which D-ribulose 5-phosphate is converted into β-D-fructofuranose 6-phosphate and D-glyceraldehyde 3-phosphate. As a result this pathway is a source of reducing power and is also important for the conversion of hexoses to pentoses. This pathway is usually understood to be cytosolic. However, it was shown in spinach that the complete set of pentose phosphate pathway enzymes could be found in the chloroplasts of leaf cells, whereas only enzymes covering the first two steps of the pathway could be found in the cytosol [PMID 12228497].
